MapMan bin: Chromatin organisation > nucleosome remodeling > ISWI chromatin remodeling complexes > ISWI-CDM complex > component MSI3
Species: Citrus clementina
Database: MapMan bin assignment (PLAZA 5.0)
Identifier: 12.4.2.2.2
Parent bin: Chromatin organisation > nucleosome remodeling > ISWI chromatin remodeling complexes > ISWI-CDM complex

Genes assigned to this bin (1):
- LOC18033859 (WD-40 repeat-containing protein MSI3)
